L-methionine biosynthesis via de novo pathway in Cereibacter ovatus

Class: Amino-acid biosynthesis. Proteins placed by automatic annotation (unreviewed entries).

Sub-pathway: L-homocysteine from O-succinyl-L-homoserine
Step 1 of 1. Genes: metZ (SAMN05878503_10390, A0A285CNG9)
  O-succinyl-L-homoserine + hydrogen sulfide = L-homocysteine + succinate [RHEA:27826]

Sub-pathway: L-homoserine from L-aspartate
Step 1 of 3: aspartate kinase (EC 2.7.2.4). Genes: SAMN05878503_10393 (A0A285CPW8)
  L-aspartate + ATP = 4-phospho-L-aspartate + ADP [RHEA:23776]
Step 2 of 3: aspartate-semialdehyde dehydrogenase (EC 1.2.1.11). Genes: asd (SAMN05878503_104140, A0A285CRE9)
  L-aspartate 4-semialdehyde + phosphate + NADP(+) = 4-phospho-L-aspartate + NADPH + H(+) [RHEA:24284]

Sub-pathway: O-acetyl-L-homoserine from L-homoserine
Step 1 of 1: homoserine O-acetyltransferase (EC 2.3.1.31). Genes: metAA (SAMN05878503_1067, A0A285CS30)
  L-homoserine + acetyl-CoA = O-acetyl-L-homoserine + CoA [RHEA:13701]

Not placed at a step:
Other members. Genes: SAMN05878503_103261 (A0A285CP21)
